# Ubiquinone and other terpenoid-quinone biosynthesis - Salinicoccus halodurans
KEGG pathway shv00130
Organism: Salinicoccus halodurans (Prokaryotes > Bacteria > Bacilli > Salinicoccus)
The steps and any description are KEGG's general ones. This genome's genes are matched to them by orthology.
Class: Metabolism > Metabolism of cofactors and vitamins

[Menaquinone biosynthesis, chorismate (+ polyprenyl-PP) => menaquinol (module M00116, complete in this genome)]
Step 1: Chorismate <=> Isochorismate (R01717, EC 5.4.4.2). Catalysed by menaquinone-specific isochorismate synthase: AAT16_08905.
Step 2: Isochorismate => 2-Succinyl-5-enolpyruvyl-6-hydroxy-3-cyclohexene-1-carboxylate. Isochorismate + 2-Oxoglutarate <=> 2-Succinyl-5-enolpyruvyl-6-hydroxy-3-cyclohexene-1-carboxylate + CO2 (R08165, EC 2.2.1.9). Catalysed by 2-succinyl-5-enolpyruvyl-6-hydroxy-3-cyclohexene-1-carboxylate synthase: AAT16_08900.
Step 3: 2-Succinyl-5-enolpyruvyl-6-hydroxy-3-cyclohexene-1-carboxylate => (1R,6R)-6-Hydroxy-2-succinylcyclohexa-2,4-diene-1-carboxylate. 2-Succinyl-5-enolpyruvyl-6-hydroxy-3-cyclohexene-1-carboxylate <=> (1R,6R)-6-Hydroxy-2-succinylcyclohexa-2,4-diene-1-carboxylate + Pyruvate (R08166, EC 4.2.99.20). Catalysed by 2-succinyl-6-hydroxy-2,4-cyclohexadiene-1-carboxylate synthase: AAT16_08895.
Step 4: (1R,6R)-6-Hydroxy-2-succinylcyclohexa-2,4-diene-1-carboxylate => 2-Succinylbenzoate. 2-Succinylbenzoate + H2O <=> (1R,6R)-6-Hydroxy-2-succinylcyclohexa-2,4-diene-1-carboxylate (R04031, EC 4.2.1.113). Catalysed by o-succinylbenzoate synthase: AAT16_12055.
Step 5: 2-Succinylbenzoate => 2-Succinylbenzoyl-CoA. ATP + 2-Succinylbenzoate + CoA <=> AMP + Diphosphate + 2-Succinylbenzoyl-CoA (R04030, EC 6.2.1.26). Catalysed by o-succinylbenzoate---CoA ligase: AAT16_08885.
Step 6: 2-Succinylbenzoyl-CoA <=> 1,4-Dihydroxy-2-naphthoyl-CoA. 2-Succinylbenzoyl-CoA <=> 1,4-Dihydroxy-2-naphthoyl-CoA + H2O (R07263, EC 4.1.3.36). Catalysed by naphthoate synthase: AAT16_08890.
Step 7: 1,4-Dihydroxy-2-naphthoyl-CoA => 1,4-Dihydroxy-2-naphthoate. 1,4-Dihydroxy-2-naphthoyl-CoA + H2O <=> 1,4-Dihydroxy-2-naphthoate + CoA (R07262, EC 3.1.2.28). Catalysed by 1,4-dihydroxy-2-naphthoyl-CoA hydrolase: AAT16_03145.
Step 8: 1,4-Dihydroxy-2-naphthoate + all-trans-Polyprenyl diphosphate => Demethylmenaquinol. all-trans-Polyprenyl diphosphate + 1,4-Dihydroxy-2-naphthoate <=> Demethylmenaquinol + Diphosphate + CO2 (R10757, EC 2.5.1.74). Catalysed by 1,4-dihydroxy-2-naphthoate polyprenyltransferase: AAT16_08910.
Step 9: Demethylmenaquinol => Menaquinol. Demethylmenaquinol + S-Adenosyl-L-methionine <=> Menaquinol + S-Adenosyl-L-homocysteine (R09736, EC 2.1.1.163). Catalysed by demethylmenaquinone methyltransferase / 2-methoxy-6-polyprenyl-1,4-benzoquinol methylase: AAT16_07430.

[Further reactions]
2-Methoxy-6-all-trans-polyprenyl-1,4-benzoquinol => 5-Methoxy-2-methyl-3-(all-trans-polyprenyl)benzene-1,4-diol. S-Adenosyl-L-methionine + 2-Methoxy-6-all-trans-polyprenyl-1,4-benzoquinol <=> S-Adenosyl-L-homocysteine + 5-Methoxy-2-methyl-3-(all-trans-polyprenyl)benzene-1,4-diol (R09737, EC 2.1.1.201). Catalysed by demethylmenaquinone methyltransferase / 2-methoxy-6-polyprenyl-1,4-benzoquinol methylase: AAT16_07430.
Phylloquinone => Phylloquinol. Phylloquinone + NADH + H+ <=> Phylloquinol + NAD+ (R03816, EC 1.6.5.2). Catalysed by NAD(P)H dehydrogenase (quinone): AAT16_01730.
Menaquinone => Menaquinol. Menaquinone + H+ + NADH <=> Menaquinol + NAD+ (R02964, EC 1.6.5.2). Catalysed by NAD(P)H dehydrogenase (quinone): AAT16_01730.
2-Polyprenyl-6-methoxy-1,4-benzoquinone + S-Adenosyl-L-methionine <=> 2-Polyprenyl-3-methyl-6-methoxy-1,4-benzoquinone + S-Adenosyl-L-homocysteine (R08774). Catalysed by demethylmenaquinone methyltransferase / 2-methoxy-6-polyprenyl-1,4-benzoquinol methylase: AAT16_07430.

[Other genes on the map]
AAT16_03020: 1,4-dihydroxy-2-naphthoate prenyltransferase

[Modules complete in this genome]
Menaquinone biosynthesis, chorismate (+ polyprenyl-PP) => menaquinol (M00116)
